Organism: Cardamine hirsuta
Source: MapMan bin assignment (PLAZA 5.0)

Oxygenase (5):
CARHR015000, CARHR110260, CARHR117700, CARHR233810, CARHR270330

Kinase (2):
CARHR198840, CARHR075280

Multifunctional pyrophosphorylase (1):
CARHR265560

MapMan bin: Carbohydrate metabolism > nucleotide sugar biosynthesis > UDP-D-glucuronic acid biosynthesis > myo-inositol oxidation pathway (MIOP)
Identifier: 3.13.3.2
Parent bin: Carbohydrate metabolism > nucleotide sugar biosynthesis > UDP-D-glucuronic acid biosynthesis
Child terms with annotated genes: Carbohydrate metabolism > nucleotide sugar biosynthesis > UDP-D-glucuronic acid biosynthesis > myo-inositol oxidation pathway (MIOP) > myo-inositol oxygenase (5); Carbohydrate metabolism > nucleotide sugar biosynthesis > UDP-D-glucuronic acid biosynthesis > myo-inositol oxidation pathway (MIOP) > D-glucuronic acid kinase (2); Carbohydrate metabolism > nucleotide sugar biosynthesis > UDP-D-glucuronic acid biosynthesis > myo-inositol oxidation pathway (MIOP) > multifunctional UDP-monosaccharide pyrophosphorylase (1)
